Pathway: C5-Branched dibasic acid metabolism - Pseudomonas viridiflava
KEGG pathway pvd00660
Organism: Pseudomonas viridiflava (Prokaryotes > Bacteria > other Gammaproteobacteria > Pseudomonas)
The steps and any description are KEGG's general ones. This genome's genes are matched to them by orthology.
Only part of this genome's gene assignments is listed here.
Class: Metabolism > Carbohydrate metabolism

Isoleucine biosynthesis, pyruvate => 2-oxobutanoate (module M00535, partly present)
(1) Pyruvate => (R)-2-Methylmalate. Reaction R07399.
(2) (R)-2-Methylmalate <=> 2-Methylmaleate. (R)-2-Methylmalate <=> 2-Methylmaleate + H2O (R03896, EC 4.2.1.35). Catalysed by 3-isopropylmalate/(R)-2-methylmalate dehydratase large subunit: leuC (CFBP1590__2030); 3-isopropylmalate/(R)-2-methylmalate dehydratase small subunit: leuD (CFBP1590__2031).
(3) 2-Methylmaleate <=> D-erythro-3-Methylmalate. 2-Methylmaleate + H2O <=> D-erythro-3-Methylmalate (R03898, EC 4.2.1.35). Catalysed by 3-isopropylmalate/(R)-2-methylmalate dehydratase large subunit: leuC; 3-isopropylmalate/(R)-2-methylmalate dehydratase small subunit: leuD.
(4) D-erythro-3-Methylmalate <=> 2-Oxobutanoate. 2-Oxobutanoate + CO2 + NADH + H+ <=> D-erythro-3-Methylmalate + NAD+ (R00994, EC 1.1.1.85). Catalysed by 3-isopropylmalate dehydrogenase: leuB (CFBP1590__2033).

Further reactions
Pyruvate => (S)-2-Acetolactate. (S)-2-Acetolactate + CO2 <=> 2 Pyruvate (R00226, EC 2.2.1.6). Catalysed by acetolactate synthase I/II/III large subunit: aruI (CFBP1590__2762), ilvI (CFBP1590__4461); acetolactate synthase I/III small subunit: ilvH (CFBP1590__4460).
Itaconate <=> Itaconyl-CoA. ATP + Itaconate + CoA <=> ADP + Orthophosphate + Itaconyl-CoA (R02404, EC 6.2.1.5). Catalysed by succinyl-CoA synthetase alpha subunit: sucD (CFBP1590__2061); succinyl-CoA synthetase beta subunit: sucC (CFBP1590__2060).
